Organism: Zea mays B97
Source: MaizeGDB_E2P2_B97 E2P2 pathway table (computationally predicted pathway/genome database)

Reaction steps:
1. glycerone phosphate + NAD(P)H + H+ => sn-glycerol 3-phosphate + NAD(P)+ (EC 1.1.1.94)
   no enzyme is linked to this step in the database
2. an acyl-[acyl-carrier protein] + sn-glycerol 3-phosphate => a 2-lysophosphatidate + a soluble [acyl-carrier protein] (EC 2.3.1.15)
   enzyme: glycerol-3-phosphate 1-O-acyltransferase, encoded by Zm00018ab005540, Zm00018ab026100, Zm00018ab050800, Zm00018ab058590, Zm00018ab065580, Zm00018ab119120, Zm00018ab131600, Zm00018ab141400, Zm00018ab152120, Zm00018ab164450, Zm00018ab179150, Zm00018ab233930, Zm00018ab303490, Zm00018ab338960, Zm00018ab365160, Zm00018ab368800, Zm00018ab376600, Zm00018ab414940
3. a 2-lysophosphatidate + an acyl-[acyl-carrier protein] => a phosphatidate + a soluble [acyl-carrier protein] (EC 2.3.1.51)
   enzyme: 1-acylglycerol-3-phosphate O-acyltransferase, encoded by Zm00018ab105540, Zm00018ab118370, Zm00018ab156340, Zm00018ab171690, Zm00018ab229610, Zm00018ab305850
4. CTP + a phosphatidate + H+ => a CDP-diacylglycerol + diphosphate (EC 2.7.7.41)
   enzyme: phosphatidate cytidylyltransferase, encoded by Zm00018ab100330, Zm00018ab209400, Zm00018ab216840, Zm00018ab239910, Zm00018ab388340
5. a CDP-diacylglycerol + sn-glycerol 3-phosphate => CMP + a phosphatidylglycerophosphate + H+ (EC 2.7.8.5)
   enzyme: CDP-diacylglycerol--glycerol-3-phosphate 1-phosphatidyltransferase, encoded by Zm00018ab155880
6. a phosphatidylglycerophosphate + H2O => a phosphatidylglycerol + phosphate (EC 3.1.3.27)
   enzyme: phosphatidylglycerophosphatase, encoded by Zm00018ab155650

Genes (31): Zm00018ab005540, Zm00018ab026100, Zm00018ab050800, Zm00018ab058590, Zm00018ab065580, Zm00018ab119120, Zm00018ab131600, Zm00018ab141400, Zm00018ab152120, Zm00018ab164450, Zm00018ab179150, Zm00018ab233930, Zm00018ab303490, Zm00018ab338960, Zm00018ab365160, Zm00018ab368800, Zm00018ab376600, Zm00018ab414940, Zm00018ab105540, Zm00018ab118370, Zm00018ab156340, Zm00018ab171690, Zm00018ab229610, Zm00018ab305850, Zm00018ab100330, Zm00018ab209400, Zm00018ab216840, Zm00018ab239910, Zm00018ab388340, Zm00018ab155880, Zm00018ab155650

This is the pathway phosphatidylglycerol biosynthesis I (plastidic)

Identifier: PWY4FS-7
Pathway class: Phosphatidylglycerol Biosynthesis
Sub-pathways: CDP-diacylglycerol biosynthesis II
Evidence in the reference record: computational

Summary (from the reference record of this pathway):
This pathway occurs in the plastid. Plastid envelop and thylakoid membranes are predominated by glycolipids. Phosphatidylglycerol is the the only phospholipid found in chloroplast thylakoids, and is critical for the structural and functional integrity of the thylakoid membranes. In this pathway, phosphatidylglycerol is assembled de novo from the newly synthesized fatty acids (acyl-ACPs) within the plastid. It is also referred as the prokaryotic pathway. In Arabidopsis, this pathway accounts for about 85% of phosphatidylglycerol in the plastid.
